A KEGG organism pathway
Organism: Arvicola amphibius (Eurasian water vole) (Eukaryotes > Animals > Mammals > Rodents)
The steps and any description are KEGG's general ones. This genome's genes are matched to them by orthology.

Interactions and regulation (reference wiring, genes placed by orthology):
  Prostaglandin E2 activates Ptger2/Ptger4.
  Ptger2/Ptger4 activates Gnas/119814944 [GNAS].
  Gnas/119814944 [GNAS] activates Adcy1 group (Adcy1, Adcy2, Adcy3, Adcy4, Adcy5, Adcy6, Adcy7, Adcy8, Adcy9).
  Adcy1 group activates 3',5'-Cyclic AMP.
  3',5'-Cyclic AMP activates Prkacb/Prkaca.
  Prkacb/Prkaca activates Trpv1 by phosphorylation.
  Prkacb/Prkaca indirectly activates Trpv4.
  Prkacb/Prkaca indirectly inhibits Trpm8.
  Serotonin activates Htr2a/Htr2c/Htr2b.
  Htr2a/Htr2c/Htr2b activates 119812597 [GNAQ].
  119812597 [GNAQ] activates Pla2g4f group (Pla2g4f, Pla2g4d, Pla2g4e, Pla2g4a, Pla2g6, 119814209 [PLA2G4], 119820365 [PLA2G4]) and Plcb2 group (Plcb2, Plcb1, Plcb4, Plcb3).
  Pla2g4f group activates Arachidonate.
  Plcb2 group activates D-myo-Inositol 1,4,5-trisphosphate and Diacylglycerol.
  D-myo-Inositol 1,4,5-trisphosphate activates Itpr1/Itpr2/Itpr3.
  Diacylglycerol activates Prkce.
  Prkce activates Ppp1ca group (Ppp1ca, Ppp1cb, Ppp1cc, 119804974 [PPP1C]) and Trpv1.
  Prkce activates Trpa1 by phosphorylation.
  Ppp1ca group inhibits Trpm8 by dephosphorylation.
  119824630 [KNG]/119824681 [KNG]/119824900 [KNG] activates Bdkrb1/Bdkrb2.
  Bdkrb1/Bdkrb2 activates 119812597 [GNAQ].
  Pla2g4f group activates Arachidonate/(5Z,7E,9E,14Z,17Z)-Icosapentaenoate and Lysophospholipid.
  Arachidonate/(5Z,7E,9E,14Z,17Z)-Icosapentaenoate inhibits Trpm8.
  Lysophospholipid activates Trpm8.
  5,6-EET/8,9-EET activates Trpv4.
  F2rl1 activates 119812597 [GNAQ].
  Diacylglycerol activates Prkca group (Prkca, Prkcb, Prkcg, Prkcd, Prkce, Prkch, Prkcq).
  Prkca group activates Trpv4 by phosphorylation.
  Histamine activates Hrh1.
  Hrh1 activates 119812597 [GNAQ].
  ATP activates P2ry2.
  P2ry2 activates 119812597 [GNAQ].
  Calcium cation activates Prkce and Trpa1.
  12(S)-HPETE activates Trpv1.
  H+ activates Trpv1 and Asic1 group (Asic1, Asic2, Asic3, Asic4, Asic5).
  Calcium cation activates Trpv1 and Calm2 group (Calm2, Calml4, Calml3, Calm1, Calm3, 119809106 [CALM], 119815477 [CALM], 119817552 [CALM]).
  Calm2 group activates Camk2g group (Camk2g, Camk2d, Camk2b, Camk2a).
  Camk2g group activates Trpv1 by phosphorylation.
  Capsaicin activates Trpv1.
  12(S)-HPETE/15(S)-HPETE/5(S)-HETE activates Trpv1.
  Phorbol activates Trpv4.
  Il1b activates Il1r1/Il1rap.
  Il1r1/Il1rap indirectly activates Map2k3/Map2k6.
  Map2k3/Map2k6 activates Mapk11 group (Mapk11, Mapk12, Mapk13, Mapk14, Mapk9, Mapk10, Mapk8).
  Mapk11 group indirectly activates Trpv1.
  Resiniferatoxin activates Trpv1.
  N-Arachidonyldopamine activates Trpv1.
  Anandamide activates Trpv1.
  Ethanol activates Trpv1.
  Igf1 activates Trpv2.
  (-)-Menthol activates Trpm8.
  Icilin activates Trpm8.
  1,8-Cineole activates Trpm8.
  Cinnamaldehyde activates Trpa1.
  Allyl isothiocyanate activates Trpa1.
  Allicin activates Trpa1.
  Ngf activates Ntrk1.
  Ntrk1 activates Plcg1/Plcg2 and Pik3cb group (Pik3cb, Pik3cd, Pik3ca, Pik3r1, Pik3r2, 119817743 [PIK3R1_2_3]).
  Pik3cb group activates Prkcd.
  Prkcd activates Src.
  Src activates Trpv1 by phosphorylation.
  Trpv1 indirectly activates Trpv1.
  Plcg1/Plcg2 activates Diacylglycerol and D-myo-Inositol 1,4,5-trisphosphate.
  Prkce activates Trpv1 by phosphorylation.
  (+)-Camphor/(-)-Camphor activates Trpv3.
  2-Aminoethyl diphenylborinate activates Trpv3.
  Icilin activates Trpa1.

Genes:
  Pik3cb (119810503): phosphatidylinositol 4,5-bisphosphate 3-kinase catalytic subunit beta isoform isoform X1 [K00922; EC 2.7.1.153]
  Pik3cd (119816315): phosphatidylinositol 4,5-bisphosphate 3-kinase catalytic subunit delta isoform isoform X1 [K00922; EC 2.7.1.153]
  Pik3ca (119826317): LOW QUALITY PROTEIN: phosphatidylinositol 4,5-bisphosphate 3-kinase catalytic subunit alpha isoform [K00922; EC 2.7.1.153]
  Plcg1 (119814207): 1-phosphatidylinositol 4,5-bisphosphate phosphodiesterase gamma-1 isoform X1 [K01116; EC 3.1.4.11]
  Calm2 (119808332): calmodulin-2 [K02183]
  Calml4 (119808754): calmodulin-like protein 4 [K02183]
  119809106: calmodulin-1 [K02183]
  119815477: calmodulin-1 [K02183]
  Calml3 (119817551): calmodulin-like protein 3 [K02183]
  119817552: calmodulin-4-like [K02183]
  Calm1 (119818370): calmodulin-1 [K02183]
  Calm3 (119821021): calmodulin-3 [K02183]
  Ngf (119801207): beta-nerve growth factor [K02582]
  Pik3r1 (119808979): phosphatidylinositol 3-kinase regulatory subunit alpha isoform X1 [K02649]
  Pik3r2 (119812102): phosphatidylinositol 3-kinase regulatory subunit beta [K02649]
  119817743: phosphoinositide-3-kinase regulatory subunit alpha/beta/delta [K02649]
  Prkca (119812144): protein kinase C alpha type [K02677; EC 2.7.11.13]
  Ntrk1 (119800869): high affinity nerve growth factor receptor isoform X1 [K03176; EC 2.7.10.1]
  119824630: T-kininogen 2-like [K03898]
  119824681: kininogen-1-like isoform X1 [K03898]
  119824900: T-kininogen 2-like isoform X1 [K03898]
  Bdkrb1 (119818371): B1 bradykinin receptor [K03915]
  Bdkrb2 (119819935): B2 bradykinin receptor [K03916]
  Hrh1 (119808005): histamine H1 receptor [K04149]
  Htr2a (119800490): 5-hydroxytryptamine receptor 2A [K04157]
  Htr2c (119805370): 5-hydroxytryptamine receptor 2C [K04157]
  Htr2b (119820513): LOW QUALITY PROTEIN: 5-hydroxytryptamine receptor 2B [K04157]
  F2rl1 (119810357): coagulation factor II (thrombin) receptor-like 1 [K04234]
  Ptger2 (119800205): prostaglandin E receptor 2 [K04259]
  Ptger4 (119809953): prostaglandin E2 receptor EP4 subtype isoform X1 [K04261]
  P2ry2 (119808062): P2Y purinoceptor 2 [K04269]
  Prkacb (119800975): LOW QUALITY PROTEIN: cAMP-dependent protein kinase catalytic subunit beta [K04345; EC 2.7.11.11]
  Prkaca (119802004): cAMP-dependent protein kinase catalytic subunit alpha [K04345; EC 2.7.11.11]
  Il1r1 (119822271): interleukin-1 receptor type 1 isoform X1 [K04386]
  Map2k3 (119813155): dual specificity mitogen-activated protein kinase kinase 3 [K04432; EC 2.7.12.2]
  Map2k6 (119812035): dual specificity mitogen-activated protein kinase kinase 6 isoform X1 [K04433; EC 2.7.12.2]
  Mapk9 (119811270): LOW QUALITY PROTEIN: mitogen-activated protein kinase 9 [K04440; EC 2.7.11.24]
  Mapk10 (119813574): mitogen-activated protein kinase 10 [K04440; EC 2.7.11.24]
  Mapk8 (119827427): mitogen-activated protein kinase 8 isoform X1 [K04440; EC 2.7.11.24]
  Mapk11 (119822988): mitogen-activated protein kinase 11 [K04441; EC 2.7.11.24]
  Mapk12 (119823276): mitogen-activated protein kinase 12 [K04441; EC 2.7.11.24]
  Mapk13 (119823839): mitogen-activated protein kinase 13 isoform X1 [K04441; EC 2.7.11.24]
  Mapk14 (119823840): mitogen-activated protein kinase 14 isoform X1 [K04441; EC 2.7.11.24]
  Camk2g (119800462): calcium/calmodulin-dependent protein kinase type II subunit gamma isoform X1 [K04515; EC 2.7.11.17]
  Camk2d (119800784): calcium/calmodulin-dependent protein kinase type II subunit delta isoform X1 [K04515; EC 2.7.11.17]
  Camk2b (119808786): calcium/calmodulin-dependent protein kinase type II subunit beta isoform X1 [K04515; EC 2.7.11.17]
  Camk2a (119814221): calcium/calmodulin-dependent protein kinase type II subunit alpha isoform X1 [K04515; EC 2.7.11.17]
  Il1b (119814887): interleukin-1 beta [K04519]
  Gnas (119814107): guanine nucleotide-binding protein G(s) subunit alpha isoforms XLas isoform X1 [K04632]
  119814944: guanine nucleotide-binding protein G(s) subunit alpha [K04632]
  119812597: guanine nucleotide-binding protein G(q) subunit alpha [K04634]
  Il1rap (119825053): interleukin 1 receptor accessory protein [K04723]
  Asic2 (119812670): acid-sensing ion channel 2 [K04828]
  Asic1 (119823253): acid-sensing ion channel 1 [K04829]
  Asic3 (119807784): acid-sensing ion channel 3 [K04830]
  Asic4 (119821117): acid-sensing ion channel 4 [K04831]
  Asic5 (119826756): acid-sensing ion channel 5 [K04832]
  Itpr1 (119806390): inositol 1,4,5-trisphosphate receptor type 1 isoform X1 [K04958]
  Itpr2 (119806213): LOW QUALITY PROTEIN: inositol 1,4,5-trisphosphate receptor type 2 [K04959]
  Itpr3 (119823109): inositol 1,4,5-trisphosphate receptor type 3 [K04960]
  Trpv2 (119813082): transient receptor potential cation channel subfamily V member 2 [K04971]
  Trpv3 (119812834): transient receptor potential cation channel subfamily V member 3 [K04972]
  Trpv4 (119825176): transient receptor potential cation channel subfamily V member 4 [K04973]
  Trpm8 (119821938): transient receptor potential cation channel subfamily M member 8 [K04983]
  Trpa1 (119826088): transient receptor potential cation channel subfamily A member 1 [K04984]
  Trpv1 (119812765): transient receptor potential cation channel subfamily V member 1 [K05222]
  Igf1 (119803277): insulin-like growth factor I isoform X1 [K05459]
  Src (119814345): proto-oncogene tyrosine-protein kinase Src [K05704; EC 2.7.10.2]
  Plcb2 (119814344): 1-phosphatidylinositol 4,5-bisphosphate phosphodiesterase beta-2 isoform X1 [K05858; EC 3.1.4.11]
  Plcb1 (119814366): 1-phosphatidylinositol 4,5-bisphosphate phosphodiesterase beta-1 isoform X1 [K05858; EC 3.1.4.11]
  Plcb4 (119814933): 1-phosphatidylinositol 4,5-bisphosphate phosphodiesterase beta-4 [K05858; EC 3.1.4.11]
  Plcb3 (119824882): 1-phosphatidylinositol 4,5-bisphosphate phosphodiesterase beta-3 [K05858; EC 3.1.4.11]
  Plcg2 (119801950): 1-phosphatidylinositol 4,5-bisphosphate phosphodiesterase gamma-2 [K05859; EC 3.1.4.11]
  Prkcd (119827346): protein kinase C delta type [K06068; EC 2.7.11.13]
  Ppp1ca (119801984): serine/threonine-protein phosphatase PP1-alpha catalytic subunit [K06269; EC 3.1.3.16]
  119804974: serine/threonine-protein phosphatase PP1-gamma catalytic subunit-like [K06269; EC 3.1.3.16]
  Ppp1cb (119807529): serine/threonine-protein phosphatase PP1-beta catalytic subunit [K06269; EC 3.1.3.16]
  Ppp1cc (119825387): serine/threonine-protein phosphatase PP1-gamma catalytic subunit [K06269; EC 3.1.3.16]
  119808112: cytochrome P450 2C11-like [K07413; EC 1.14.14.1]
  119808461: cytochrome P450 2C26-like isoform X1 [K07413; EC 1.14.14.1]
  119808473: LOW QUALITY PROTEIN: cytochrome P450 2C26-like [K07413; EC 1.14.14.1]
  119808480: cytochrome P450 2C26-like isoform X1 [K07413; EC 1.14.14.1]
  119808972: cytochrome P450 2C19-like isoform X1 [K07413; EC 1.14.14.1]
  119811688: cytochrome P450 2C70-like [K07413; EC 1.14.14.1]
  119814029: cytochrome P450 2C70-like [K07413; EC 1.14.14.1]
  119818815: cytochrome P450 2C55 isoform X1 [K07413; EC 1.14.14.1]
  119824915: cytochrome P450 2C25-like [K07413; EC 1.14.14.1]
  119824922: cytochrome P450 2C26 isoform X1 [K07413; EC 1.14.14.1]
  119816658: cytochrome P450 2J3-like isoform X1 [K07418; EC 1.14.14.1, 1.14.14.73, 1.14.14.74, 1.14.14.75]
  119816659: cytochrome P450 2J3-like isoform X1 [K07418; EC 1.14.14.1, 1.14.14.73, 1.14.14.74, 1.14.14.75]
  119816660: cytochrome P450 2J4-like isoform X1 [K07418; EC 1.14.14.1, 1.14.14.73, 1.14.14.74, 1.14.14.75]
  119816661: cytochrome P450 2J4 isoform X1 [K07418; EC 1.14.14.1, 1.14.14.73, 1.14.14.74, 1.14.14.75]
  119816663: cytochrome P450 2J4-like [K07418; EC 1.14.14.1, 1.14.14.73, 1.14.14.74, 1.14.14.75]
  119816664: cytochrome P450 2J3 isoform X1 [K07418; EC 1.14.14.1, 1.14.14.73, 1.14.14.74, 1.14.14.75]
  119816666: cytochrome P450 2J4-like [K07418; EC 1.14.14.1, 1.14.14.73, 1.14.14.74, 1.14.14.75]
  119816978: cytochrome P450 2J3-like isoform X1 [K07418; EC 1.14.14.1, 1.14.14.73, 1.14.14.74, 1.14.14.75]
  Adcy1 (119800365): adenylate cyclase type 1 [K08041; EC 4.6.1.1]
  Adcy2 (119809754): adenylate cyclase type 2 [K08042; EC 4.6.1.1]
  Adcy3 (119807554): adenylate cyclase type 3 isoform X1 [K08043; EC 4.6.1.1]
  Adcy4 (119800380): adenylate cyclase type 4 [K08044; EC 4.6.1.1]
  Adcy5 (119824190): adenylate cyclase type 5 [K08045; EC 4.6.1.1]
  Adcy6 (119822579): adenylate cyclase type 6 isoform X1 [K08046; EC 4.6.1.1]
  Adcy7 (119801694): adenylate cyclase type 7 isoform X1 [K08047; EC 4.6.1.1]
  Adcy8 (119823121): adenylate cyclase type 8 isoform X1 [K08048; EC 4.6.1.1]
  Adcy9 (119811771): adenylate cyclase type 9 isoform X1 [K08049; EC 4.6.1.1]
  119814209: cytosolic phospholipase A2 [K16342; EC 3.1.1.4]
  Pla2g4f (119815214): cytosolic phospholipase A2 zeta [K16342; EC 3.1.1.4]
  Pla2g4d (119815216): cytosolic phospholipase A2 delta [K16342; EC 3.1.1.4]
  Pla2g4e (119815600): cytosolic phospholipase A2 epsilon isoform X1 [K16342; EC 3.1.1.4]
  119820365: cytosolic phospholipase A2 [K16342; EC 3.1.1.4]
  Pla2g4a (119827616): cytosolic phospholipase A2 [K16342; EC 3.1.1.4]
  Pla2g6 (119823469): calcium-independent phospholipase A2 [K16343; EC 3.1.1.4]
  Prkce (119807809): LOW QUALITY PROTEIN: protein kinase C epsilon type [K18050; EC 2.7.11.13]
  Prkch (119818703): novel protein kinase C eta type [K18051; EC 2.7.11.13]
  Prkcq (119816733): protein kinase C theta type [K18052; EC 2.7.11.13]
  Prkcb (119822917): protein kinase C beta type isoform X1 [K19662; EC 2.7.11.13]
  Prkcg (119820784): protein kinase C gamma type [K19663; EC 2.7.11.13]

This pathway is Inflammatory mediator regulation of TRP channels - Arvicola amphibius (Eurasian water vole).
KEGG pathway aamp04750
Class: Organismal Systems > Sensory system

The TRP channels that exhibit a unique response to temperature have been given the name thermo-TRPs. Among all thermo- TRP channels, TRPV1-4, TRPM8, and TRPA1 are expressed in subsets of nociceptive dorsal root ganglion (DRG) neuron cell bodies including their peripheral and central projections. These channels can be modulated indirectly by inflammatory mediators such as PGE2, bradykinin, ATP, NGF, and proinflammatory cytokines that are generated during tissue injury. While the noxious heat receptor TRPV1 is sensitized (that is, their excitability can be increased) by post-translational modifications upon activation of G-protein coupled receptors (GPCRs) or tyrosine kinase receptors, the receptors for inflammatory mediators, the same action appears to mainly desensitize TRPM8, the main somatic innocuous cold sensor. This aforementioned sensitization could allow the receptor to become active at body temperature, so it not only contributes toward thermal hypersensitivity but also is possibly a substrate for ongoing persistent pain.
